Organism: Rattus norvegicus (translated from human by orthology)

Regulation collected from pathway and interaction resources:
- Cdk10 inhibits [this gene product] [HINT, HPRD, Lit-BM-17, PhosphoPoint, PhosphoSite, SIGNOR, iPTMnet; PMID 11313931, 18242510, 24218572, 26871468]
- Map3k1 acts on [this gene product] [PhosphoPoint, PhosphoSite; PMID 11027273, 12095911, 12511603]
- D4A5V8 acts on [this gene product] [iPTMnet, phosphoELM; PMID 11027273, 9710599]
- Mapk1 acts on [this gene product] [iPTMnet, phosphoELM; PMID 11027273, 9710599]
- Mapk3 (Mitogen-activated protein kinase 3) acts on [this gene product] [iPTMnet, phosphoELM; PMID 11027273, 9710599]
- A6JJR8 activates [this gene product] [NetworKIN, Wang; PMID 17570479]
- Camk2a inhibits [this gene product] [PhosphoSite, SIGNOR, iPTMnet; PMID 19182667]
- Src (Proto-oncogene tyrosine-protein kinase Src) acts on [this gene product] [HPRD, PhosphoPoint; PMID 15788656]
- Signalling regulators without a cited paper, each inhibits [this gene product]: Hoxa7 [Wang]
- Signalling regulators without a cited paper, each activates [this gene product]: Hras [Wang]
- Myc (Myc proto-oncogene protein) induces transcription of [this gene product] [ARACNe-GTEx, DoRothEA-A, ExTRI, HTRI, HTRIdb, JASPAR, RegNetwork, TRED, DoRothEA confidence A; PMID 12695333, 18586674]
- Sp1 (Transcription factor Sp1) induces transcription of [this gene product] [ExTRI, FANTOM4, NTNU.Curated, RegNetwork, TRED, DoRothEA confidence A; PMID 20045441, 12560478]
- A0A0G2JSI8 regulates transcription of [this gene product] [HTRIdb; PMID 20610535]
- Arx (Homeobox protein ARX) induces transcription of [this gene product] [NTNU.Curated; PMID 22355284]
- Erf represses transcription of [this gene product] [ExTRI, FANTOM4, TRRUST, DoRothEA confidence A; PMID 7588608]
- Ets1 induces transcription of [this gene product] [ARACNe-GTEx, GEREDB, PAZAR, RegNetwork, TRED, DoRothEA confidence A; PMID 1501883]
- Foxp3 regulates transcription of [this gene product] [HTRIdb; PMID 20554955]
- Jun (Transcription factor Jun) induces transcription of [this gene product] [RegNetwork, TRED, TRRUST, DoRothEA confidence A; PMID 22354960]
- Pgr induces transcription of [this gene product] [HTRI, HTRIdb, DoRothEA confidence D; PMID 20034404]
- Spi1 induces transcription of [this gene product] [ExTRI, NTNU.Curated; PMID 10523830]
- Binding partners, no direction known: A6JYW0 [HPRD, SPIKE; PMID 15231748, 16189514]; Crebbp [HINT, HPRD; PMID 14722092, 15572696, 10358095]; Ep300 [HINT, HPRD; PMID 10358095, 10942770]; Erg [HINT, HPRD, InnateDB, Lit-BM-17; PMID 9334186, 9681824]; [this gene product] [HINT, HPRD, NetPath; PMID 25670864, 9334186, 10815800]; Fos [Cui2007, Wang]; Gata3 [HPRD, SPIKE; PMID 10212281, 16189514]; Jun [Cui2007, HPRD, Lit-BM-17, Wang; PMID 9334186]; Nr3c1 [HPRD, SPIKE; PMID 11279115, 16189514]; Stat5b [HPRD, NetPath, SPIKE; PMID 10815800]; Tp53 [DIP, IntAct; PMID 26331536]; Zmynd11 [HINT, HPRD, Lit-BM-17, SPIKE; PMID 12894593, 28119415, 16189514]

Target: Ets2
Identifier: A0A8I5ZS11